Flagellar assembly - Acinetobacter variabilis
KEGG pathway avb02040
Organism: Acinetobacter variabilis (Prokaryotes > Bacteria > other Gammaproteobacteria > Acinetobacter)
Projected from a reference pathway through KEGG orthologs, so not all of it need apply to this organism.
Class: Cellular Processes > Cell motility

Genes:
rpoD (RYU24_08490): RNA polymerase sigma factor RpoD [K03086]
rpoN (RYU24_24700): RNA polymerase sigma-54 factor [K03092]
